A KEGG organism pathway
Organism: Pseudomonas fuscovaginae (Prokaryotes > Bacteria > other Gammaproteobacteria > Pseudomonas)
Derived from the reference map by orthology, which does not show that the pathway is active here.
Only part of this genome's gene assignments is listed here.

## Reaction sequence 1 (genes listed for only part of it)
(1) 5-Phospho-alpha-D-ribose 1-diphosphate + L-Glutamine => 5-Phosphoribosylamine. 5-Phosphoribosylamine + Diphosphate + L-Glutamate <=> L-Glutamine + 5-Phospho-alpha-D-ribose 1-diphosphate + H2O (R01072, EC 2.4.2.14). Catalysed by amidophosphoribosyltransferase: purF (NLK61_23545).
(2) 5-Phosphoribosylamine => 5'-Phosphoribosylglycinamide. ATP + 5-Phosphoribosylamine + Glycine <=> ADP + Orthophosphate + 5'-Phosphoribosylglycinamide (R04144, EC 6.3.4.13). Catalysed by phosphoribosylamine---glycine ligase: purD (NLK61_10305).
(3) 5'-Phosphoribosylglycinamide => 5'-Phosphoribosyl-N-formylglycinamide. 10-Formyltetrahydrofolate + 5'-Phosphoribosylglycinamide <=> Tetrahydrofolate + 5'-Phosphoribosyl-N-formylglycinamide (R04325, EC 2.1.2.2). Catalysed by phosphoribosylglycinamide formyltransferase 1: purN (NLK61_20360).
(4) 5'-Phosphoribosyl-N-formylglycinamide => 2-(Formamido)-N1-(5'-phosphoribosyl)acetamidine. ATP + 5'-Phosphoribosyl-N-formylglycinamide + L-Glutamine + H2O <=> ADP + Orthophosphate + 2-(Formamido)-N1-(5'-phosphoribosyl)acetamidine + L-Glutamate (R04463, EC 6.3.5.3). Catalysed by phosphoribosylformylglycinamidine synthase: purL (NLK61_07775).
(5) 2-(Formamido)-N1-(5'-phosphoribosyl)acetamidine => Aminoimidazole ribotide. ATP + 2-(Formamido)-N1-(5'-phosphoribosyl)acetamidine <=> ADP + Orthophosphate + Aminoimidazole ribotide (R04208, EC 6.3.3.1). Catalysed by phosphoribosylformylglycinamidine cyclo-ligase: purM (NLK61_20365).
(6) Aminoimidazole ribotide => 5-Carboxyamino-1-(5-phospho-D-ribosyl)imidazole. Reaction R07404.
(7) 5-Carboxyamino-1-(5-phospho-D-ribosyl)imidazole <=> 1-(5-Phospho-D-ribosyl)-5-amino-4-imidazolecarboxylate (R07405, EC 5.4.99.18). Catalysed by 5-(carboxyamino)imidazole ribonucleotide mutase: purE (NLK61_13735).
(8) 1-(5-Phospho-D-ribosyl)-5-amino-4-imidazolecarboxylate <=> 1-(5'-Phosphoribosyl)-5-amino-4-(N-succinocarboxamide)-imidazole. Reaction R04591.
(9) 1-(5'-Phosphoribosyl)-5-amino-4-(N-succinocarboxamide)-imidazole <=> 1-(5'-Phosphoribosyl)-5-amino-4-imidazolecarboxamide. 1-(5'-Phosphoribosyl)-5-amino-4-(N-succinocarboxamide)-imidazole <=> Fumarate + 1-(5'-Phosphoribosyl)-5-amino-4-imidazolecarboxamide (R04559, EC 4.3.2.2). Catalysed by adenylosuccinate lyase: purB (NLK61_03610).
(10) 1-(5'-Phosphoribosyl)-5-amino-4-imidazolecarboxamide => 1-(5'-Phosphoribosyl)-5-formamido-4-imidazolecarboxamide. 10-Formyltetrahydrofolate + 1-(5'-Phosphoribosyl)-5-amino-4-imidazolecarboxamide <=> Tetrahydrofolate + 1-(5'-Phosphoribosyl)-5-formamido-4-imidazolecarboxamide (R04560, EC 2.1.2.3). Catalysed by phosphoribosylaminoimidazolecarboxamide formyltransferase / IMP cyclohydrolase: purH (NLK61_10300).
(11) 1-(5'-Phosphoribosyl)-5-formamido-4-imidazolecarboxamide <=> IMP. IMP + H2O <=> 1-(5'-Phosphoribosyl)-5-formamido-4-imidazolecarboxamide (R01127, EC 3.5.4.10). Catalysed by phosphoribosylaminoimidazolecarboxamide formyltransferase / IMP cyclohydrolase: purH.

## Reaction sequence 2
(1) IMP => Xanthosine 5'-phosphate. IMP + NAD+ + H2O <=> Xanthosine 5'-phosphate + NADH + H+ (R01130, EC 1.1.1.205). Catalysed by IMP dehydrogenase: guaB (NLK61_18875).
(2) Xanthosine 5'-phosphate => GMP. ATP + Xanthosine 5'-phosphate + Ammonia <=> AMP + Diphosphate + GMP (R01230, EC 6.3.5.2). Catalysed by GMP synthase (glutamine-hydrolysing): guaA (NLK61_18880). Alternatively: ATP + Xanthosine 5'-phosphate + L-Glutamine + H2O <=> AMP + Diphosphate + GMP + L-Glutamate (R01231, EC 6.3.5.2). Catalysed by GMP synthase (glutamine-hydrolysing): guaA.
(3) GMP <=> GDP. ATP + GMP <=> ADP + GDP (R00332, EC 2.7.4.8). Catalysed by guanylate kinase: gmk (NLK61_14070).
(4) GDP <=> GTP. ATP + GDP <=> ADP + GTP (R00330, EC 2.7.4.6). Catalysed by nucleoside-diphosphate kinase: ndk (NLK61_07905).

## Reaction sequence 3 (genes listed for only part of it)
(1) Xanthine => Urate. Reaction R02103 or R02107.
(2) Urate => 5-Hydroxyisourate. Reaction R02106 or R09514.
(3) 5-Hydroxyisourate => 5-Hydroxy-2-oxo-4-ureido-2,5-dihydro-1H-imidazole-5-carboxylate. 5-Hydroxyisourate + H2O <=> 5-Hydroxy-2-oxo-4-ureido-2,5-dihydro-1H-imidazole-5-carboxylate (R06601, EC 3.5.2.17). Catalysed by 5-hydroxyisourate hydrolase: uraH (NLK61_22225).
(4) 5-Hydroxy-2-oxo-4-ureido-2,5-dihydro-1H-imidazole-5-carboxylate => (S)-Allantoin. 5-Hydroxy-2-oxo-4-ureido-2,5-dihydro-1H-imidazole-5-carboxylate <=> (S)-Allantoin + CO2 (R06604, EC 4.1.1.97). Catalysed by 2-oxo-4-hydroxy-4-carboxy-5-ureidoimidazoline decarboxylase: uraD (NLK61_22215).
(5) (S)-Allantoin <=> Allantoate. (S)-Allantoin + H2O <=> Allantoate (R02425, EC 3.5.2.5). Catalysed by allantoinase: puuE (NLK61_22220).
(6) Allantoate <=> Urea. Allantoate + H2O <=> (S)-Ureidoglycolate + Urea (R02422, EC 3.5.3.4). Catalysed by allantoicase: alc (NLK61_22210).

## Reaction sequence 4 (genes listed for only part of it)
(1) IMP => N6-(1,2-Dicarboxyethyl)-AMP. Reaction R01135.
(2) N6-(1,2-Dicarboxyethyl)-AMP => AMP. N6-(1,2-Dicarboxyethyl)-AMP <=> Fumarate + AMP (R01083, EC 4.3.2.2). Catalysed by adenylosuccinate lyase: purB.
(3) AMP <=> ADP. ATP + AMP <=> 2 ADP (R00127, EC 2.7.4.3). Catalysed by adenylate kinase: adk (NLK61_07490).
(4) ADP <=> ATP. ATP + NDP <=> ADP + Nucleoside triphosphate (R00331, EC 2.7.4.6). Catalysed by nucleoside-diphosphate kinase: ndk.

## Reaction sequence 5 (genes listed for only part of it)
(1) GMP => Guanosine. GMP + H2O <=> Guanosine + Orthophosphate (R01227, EC 3.1.3.5, 3.1.3.-). Catalysed by 5'/3'-nucleotidase: surE (NLK61_02950), surE (NLK61_07175); GMP/IMP 5'-nucleotidase: yrfG (NLK61_11980).
(2) Guanosine <=> Guanine. Reaction R02147.
(3) Guanine => Xanthine. Guanine + H2O <=> Xanthine + Ammonia (R01676, EC 3.5.4.3). Catalysed by guanine deaminase: guaD (NLK61_22595).
(4) Xanthine => Urate. Reaction R02103 or R02107.

## Further reactions
- IMP => Inosine. IMP + H2O <=> Inosine + Orthophosphate (R01126, EC 3.1.3.5, 3.1.3.-). Catalysed by 5'/3'-nucleotidase: surE; GMP/IMP 5'-nucleotidase: yrfG.
- AMP => Adenosine. AMP + H2O <=> Adenosine + Orthophosphate (R00183, EC 3.1.3.5). Catalysed by 5'/3'-nucleotidase: surE.
- AMP => Adenine. AMP + H2O <=> Adenine + D-Ribose 5-phosphate (R00182, EC 3.2.2.4). Catalysed by AMP nucleosidase: amn (NLK61_09590); pyrimidine/purine-5'-nucleotide nucleosidase: ppnN (NLK61_01920).
- dAMP <=> dADP. ATP + dAMP <=> ADP + dADP (R01547, EC 2.7.4.3). Catalysed by adenylate kinase: adk.
- dADP <=> dATP. ATP + dADP <=> ADP + dATP (R01137, EC 2.7.4.6). Catalysed by nucleoside-diphosphate kinase: ndk.
- dAMP <=> Deoxyadenosine. dAMP + H2O <=> Deoxyadenosine + Orthophosphate (R02088, EC 3.1.3.5). Catalysed by 5'/3'-nucleotidase: surE.
- Xanthosine 5'-phosphate => Xanthosine. Xanthosine 5'-phosphate + H2O <=> Xanthosine + Orthophosphate (R02719, EC 3.1.3.5). Catalysed by 5'/3'-nucleotidase: surE.
- (S)-Allantoin <=> (R)(-)-Allantoin (R03925, EC 5.1.99.3). Catalysed by allantoin racemase: NLK61_04900.
- Urea => HCO3- + Ammonia. Urea + 2 H2O <=> HCO3- + 2 Ammonia (R13420, EC 3.5.1.5). Catalysed by urease subunit alpha: ureC (NLK61_10455); urease subunit gamma: ureA (NLK61_10435).
- ATP => AMP. ATP + H2O <=> AMP + Diphosphate (R00087, EC 3.6.1.9). Catalysed by nucleoside triphosphate diphosphatase: mazG (NLK61_20330).
- dGDP <=> dGTP. ATP + dGDP <=> ADP + dGTP (R01857, EC 2.7.4.6). Catalysed by nucleoside-diphosphate kinase: ndk.
- dGTP => dGMP. dGTP + H2O <=> dGMP + Diphosphate (R01855, EC 3.6.1.-). Catalysed by XTP/dITP diphosphohydrolase: rdgB (NLK61_15450).
- dGMP <=> Deoxyguanosine. dGMP + H2O <=> Deoxyguanosine + Orthophosphate (R01968, EC 3.1.3.5). Catalysed by 5'/3'-nucleotidase: surE.
- dGMP <=> dGDP. ATP + dGMP <=> ADP + dGDP (R02090, EC 2.7.4.8). Catalysed by guanylate kinase: gmk.
- N6-Succino-2-amino-2'-deoxyadenylate => dZMP. N6-Succino-2-amino-2'-deoxyadenylate <=> dZMP + Fumarate (R12851, EC 4.3.2.2). Catalysed by adenylosuccinate lyase: purB.
- dZMP => dZDP. dZMP + ATP <=> dZDP + ADP (R12852, EC 2.7.4.8). Catalysed by guanylate kinase: gmk.
- dZDP => dZTP. dZDP + ATP <=> dZTP + ADP (R12853, EC 2.7.4.6). Catalysed by nucleoside-diphosphate kinase: ndk.
- GTP => GMP. GTP + H2O <=> GMP + Diphosphate (R00426, EC 3.6.1.9). Catalysed by nucleoside triphosphate diphosphatase: mazG.
- GTP => Guanosine 3'-diphosphate 5'-triphosphate. ATP + GTP <=> AMP + Guanosine 3'-diphosphate 5'-triphosphate (R00429, EC 2.7.6.5). Catalysed by GTP pyrophosphokinase: relA (NLK61_20325); GTP diphosphokinase / guanosine-3',5'-bis(diphosphate) 3'-diphosphatase: spoT (NLK61_14060).
- Guanosine 3'-diphosphate 5'-triphosphate <=> Guanosine 3',5'-bis(diphosphate). Guanosine 3'-diphosphate 5'-triphosphate + H2O <=> Guanosine 3',5'-bis(diphosphate) + Orthophosphate (R03409, EC 3.6.1.11, 3.6.1.40). Catalysed by exopolyphosphatase / guanosine-5'-triphosphate,3'-diphosphate pyrophosphatase: ppx (NLK61_14800).
- Guanosine 3',5'-bis(diphosphate) <=> GDP. Guanosine 3',5'-bis(diphosphate) + H2O <=> GDP + Diphosphate (R00336, EC 3.1.7.2). Catalysed by GTP diphosphokinase / guanosine-3',5'-bis(diphosphate) 3'-diphosphatase: spoT.
- IDP <=> ITP. ATP + IDP <=> ADP + ITP (R00722, EC 2.7.4.6). Catalysed by nucleoside-diphosphate kinase: ndk.
- ITP => IMP. ITP + H2O <=> IMP + Diphosphate (R00720, EC 3.6.1.66). Catalysed by XTP/dITP diphosphohydrolase: rdgB; nucleoside triphosphate diphosphatase: mazG.
- ADP-ribose => D-Ribose 5-phosphate. ADP-ribose + H2O <=> AMP + D-Ribose 5-phosphate (R01054, EC 3.6.1.-). Catalysed by ADP compounds hydrolase: nudE (NLK61_11975).
- alpha-D-Ribose 1-phosphate <=> D-Ribose 5-phosphate (R01057, EC 5.4.2.2). Catalysed by phosphoglucomutase: pgm (NLK61_26720); phosphomannomutase / phosphoglucomutase: algC (NLK61_14105).
- XTP => Xanthosine 5'-phosphate. XTP + H2O <=> Xanthosine 5'-phosphate + Diphosphate (R02720, EC 3.6.1.66). Catalysed by XTP/dITP diphosphohydrolase: rdgB.
- dIDP <=> dITP. ATP + dIDP <=> ADP + dITP (R03530, EC 2.7.4.6). Catalysed by nucleoside-diphosphate kinase: ndk.
- dITP => 2'-Deoxyinosine 5'-phosphate. dITP + H2O <=> 2'-Deoxyinosine 5'-phosphate + Diphosphate (R03531, EC 3.6.1.66). Catalysed by XTP/dITP diphosphohydrolase: rdgB.
- 3'-AMP => Adenosine. 3'-AMP + H2O <=> Adenosine + Orthophosphate (R01562, EC 3.1.3.6). Catalysed by 5'/3'-nucleotidase: surE.
- Guanosine 3'-phosphate => Guanosine. Guanosine 3'-phosphate + H2O <=> Guanosine + Orthophosphate (R02148, EC 3.1.3.6). Catalysed by 5'/3'-nucleotidase: surE.
- Sulfate => Adenylyl sulfate. ATP + Sulfate <=> Diphosphate + Adenylyl sulfate (R00529, EC 2.7.7.4). Catalysed by bifunctional enzyme CysN/CysC: cysN (NLK61_18355); sulfate adenylyltransferase subunit 2: cysD (NLK61_18350).
- Adenylyl sulfate => 3'-Phosphoadenylyl sulfate. ATP + Adenylyl sulfate <=> ADP + 3'-Phosphoadenylyl sulfate (R00509, EC 2.7.1.25). Catalysed by adenylylsulfate kinase: cysC (NLK61_12565); bifunctional enzyme CysN/CysC: cysN.

The pathway described above: Purine metabolism - Pseudomonas fuscovaginae
KEGG pathway pfuv00230
Class: Metabolism > Nucleotide metabolism

## Modules complete in this genome
- De novo purine biosynthesis, PRPP + glutamine => IMP (M00048)
- Adenine ribonucleotide biosynthesis, IMP => ADP,ATP (M00049)
- Guanine ribonucleotide biosynthesis, IMP => GDP,GTP (M00050)
- Purine degradation, xanthine => urea (M00546)
